Organism: Scardovia wiggsiae F0424. Proteins placed by automatic annotation (unreviewed entries).

Other members. Genes: HMPREF9156_00870 (J0D4X3)

Pathway: protein glycosylation (protein modification) in Scardovia wiggsiae F0424.
